RNA polymerase - Trachymyrmex cornetzi
KEGG pathway tcz03020
Organism: Trachymyrmex cornetzi (Eukaryotes > Animals > Insects > Hymenoptera)
The steps and any description are KEGG's general ones. This genome's genes are matched to them by orthology.
Only part of this genome's gene assignments is listed here.
Class: Genetic Information Processing > Transcription

Genes:
- RpI1 (108761194): DNA-directed RNA polymerase I subunit RPA1 [K02999; EC 2.7.7.6]
- RpI12 (108768049): DNA-directed RNA polymerase I subunit RPA12 [K03000]
- RpI135 (108760023): DNA-directed RNA polymerase I subunit RPA2 [K03002; EC 2.7.7.6]
- 108766111: DNA-directed RNA polymerase I subunit RPA49 [K03005]
- RpII215 (108757796): DNA-directed RNA polymerase II subunit RPB1 [K03006; EC 2.7.7.6]
- Rpb10 (108765465): DNA-directed RNA polymerases I, II, and III subunit RPABC5 [K03007]
- Rpb11 (108766071): DNA-directed RNA polymerase II subunit RPB11 [K03008]
- RpII140 (108759137): DNA-directed RNA polymerase II subunit RPB2 [K03010; EC 2.7.7.6]
- RpII33 (108763479): DNA-directed RNA polymerase II subunit RPB3 [K03011]
- 108764265: DNA-directed RNA polymerase II subunit RPB4 [K03012]
- Rpb5 (108762833): DNA-directed RNA polymerases I, II, and III subunit RPABC1 [K03013]
- RpII18 (108765216): DNA-directed RNA polymerases I, II, and III subunit RPABC2 [K03014]
- Rpb7 (108760376): DNA-directed RNA polymerase II subunit RPB7 [K03015]
- Rpb8 (108758827): DNA-directed RNA polymerases I, II, and III subunit RPABC3 [K03016]
- 108757480: DNA-directed RNA polymerase III subunit RPC1 [K03018; EC 2.7.7.6]
- l(2)37Cg (108765077): DNA-directed RNA polymerases I and III subunit RPAC2 [K03020]
- RpIII128 (108760196): DNA-directed RNA polymerase III subunit RPC2 [K03021; EC 2.7.7.6]
- Polr3H (108767042): DNA-directed RNA polymerase III subunit RPC8 [K03022]
- Polr3G (108758083): DNA-directed RNA polymerase III subunit RPC7 [K03024]
- Polr3F (108765376): DNA-directed RNA polymerase III subunit RPC6 [K03025]
- RpIIIC53 (108760241): DNA-directed RNA polymerase III subunit RPC4 [K03026]
- Polr1C (108766088): DNA-directed RNA polymerases I and III subunit RPAC1 [K03027]
- Polr3E (108765510): DNA-directed RNA polymerase III subunit RPC5 [K14721]
- Polr2M (108770208): DNA-directed RNA polymerase II subunit GRINL1A [K21987]
- crcp (108759875): DNA-directed RNA polymerase III subunit RPC9 [K25304]
